Organism: Kosakonia arachidis. Proteins placed by automatic annotation (unreviewed entries).

Sub-pathway: L-leucine from 3-methyl-2-oxobutanoate
Step 1 of 4: 2-isopropylmalate synthase (EC 2.3.3.13). Genes: leuA (SAMN05192562_10299, A0A1I7AV51), leuA (SAMN05192562_103555, A0A1I7CGK7)
  3-methyl-2-oxobutanoate + acetyl-CoA + H2O = (2S)-2-isopropylmalate + CoA + H(+) [RHEA:21524]
Step 2 of 4: 3-isopropylmalate dehydratase (EC 4.2.1.33). Genes: leuC (SAMN05192562_103553, A0A1I7CGM6), leuD (SAMN05192562_103552, A0A1I7CGQ1)
  (2R,3S)-3-isopropylmalate = (2S)-2-isopropylmalate [RHEA:32287]
Step 3 of 4: 3-isopropylmalate dehydrogenase (EC 1.1.1.85). Genes: leuB (SAMN05192562_103554, A0A1I7CGN4)
  (2R,3S)-3-isopropylmalate + NAD(+) = 4-methyl-2-oxopentanoate + CO2 + NADH [RHEA:32271]
Step 4 of 4: branched-chain-amino-acid transaminase (EC 2.6.1.42). Genes: ilvE (SAMN05192562_1119, A0A1I7E6R3)
  L-leucine + 2-oxoglutarate = 4-methyl-2-oxopentanoate + L-glutamate [RHEA:18321]
  L-valine + 2-oxoglutarate = 3-methyl-2-oxobutanoate + L-glutamate [RHEA:24813]
  L-isoleucine + 2-oxoglutarate = (S)-3-methyl-2-oxopentanoate + L-glutamate [RHEA:24801]

Pathway: L-leucine biosynthesis (amino-acid biosynthesis) in Kosakonia arachidis.
